# Valine, leucine and isoleucine degradation - Leuconostoc citreum
KEGG pathway lci00280
Organism: Leuconostoc citreum (Prokaryotes > Bacteria > Bacilli > Leuconostoc)
Derived from the reference map by orthology, which does not show that the pathway is active here.
Class: Metabolism > Amino acid metabolism

[Reactions]
* L-Leucine <=> 4-Methyl-2-oxopentanoate. L-Leucine + 2-Oxoglutarate <=> 4-Methyl-2-oxopentanoate + L-Glutamate (R01090, EC 2.6.1.42). Catalysed by branched-chain amino acid aminotransferase: ilvE (LCK_01024).
* Enzyme N6-(dihydrolipoyl)lysine => Enzyme N6-(lipoyl)lysine. Enzyme N6-(dihydrolipoyl)lysine + NAD+ <=> Enzyme N6-(lipoyl)lysine + NADH + H+ (R07618, EC 1.8.1.4). Catalysed by dihydrolipoyl dehydrogenase: lpdA (LCK_00427).
* Acetyl-CoA <=> Acetoacetyl-CoA. 2 Acetyl-CoA <=> CoA + Acetoacetyl-CoA (R00238, EC 2.3.1.9). Catalysed by acetyl-CoA C-acetyltransferase: fadA (LCK_01703).
* Acetyl-CoA + Acetoacetyl-CoA => (S)-3-Hydroxy-3-methylglutaryl-CoA. (S)-3-Hydroxy-3-methylglutaryl-CoA + CoA <=> Acetyl-CoA + H2O + Acetoacetyl-CoA (R01978, EC 2.3.3.10). Catalysed by hydroxymethylglutaryl-CoA synthase: mvaS (LCK_00976).
* L-Valine <=> 3-Methyl-2-oxobutanoic acid. L-Valine + 2-Oxoglutarate <=> 3-Methyl-2-oxobutanoic acid + L-Glutamate (R01214, EC 2.6.1.42). Catalysed by branched-chain amino acid aminotransferase: ilvE.
* L-Isoleucine <=> (S)-3-Methyl-2-oxopentanoic acid. L-Isoleucine + 2-Oxoglutarate <=> (S)-3-Methyl-2-oxopentanoic acid + L-Glutamate (R02199, EC 2.6.1.42). Catalysed by branched-chain amino acid aminotransferase: ilvE.

[Other genes on the map]
* LCK_00028: 3-hydroxyisobutyrate dehydrogenase
